Path2Models BMID000000142399: Phenylalanine metabolism
Organism: Azospirillum brasilense Sp245
13 reactions and 15 genes.
The model assigns no subsystems; reactions are grouped by the KEGG pathway of their KEGG reaction, so a group may be only a fragment of its pathway. Arrows are two-way because the pipeline did not curate directions.

reaction | equation | compartment | EC | gene rule | PMID
L-Phenylalanine:2-oxoglutarate aminotransferase | 2-oxoglutarate + L-phenylalanine <=> keto-phenylpyruvate + L-glutamate | intracellular | 2.6.1.1, 2.6.1.24, 2.6.1.42, 2.6.1.5, 2.6.1.57, 2.6.1.58, 2.6.1.60, 2.6.1.7, 2.6.1.9 | AZOBR_p1130163 or AZOBR_180265 | -
D-Phenylalanine:2-oxoglutarate aminotransferase | 2-oxoglutarate + D-phenylalanine zwitterion <=> keto-phenylpyruvate + D-glutamate | intracellular | 2.6.1.21 | AZOBR_p110017 | -
D-phenylalanine:acceptor oxidoreductase (deaminating) | H2O + D-phenylalanine zwitterion + an oxidized electron acceptor <=> NH4(+) + keto-phenylpyruvate + AH2 | intracellular | 1.4.99.1 | AZOBR_110023 | -
2-phenylacetamide amidohydrolase | H(+) + H2O + 2-phenylacetamide <=> H(+) + NH4(+) + phenylacetate | intracellular | 3.5.1.4 | AZOBR_190025 or AZOBR_p210123 or AZOBR_p310148 | -
L-phenylalanine:NAD+ oxidoreductase (deaminating) | H2O + NAD(+) + L-phenylalanine <=> H(+) + NADH(2-) + NH4(+) + keto-phenylpyruvate | intracellular | 1.4.1.20, 1.4.1.9 | AZOBR_180265 or AZOBR_p1130163 | -
trans-cinnamate,NADH:oxygen oxidoreductase (2,3-hydroxylating) | H(+) + NADH(2-) + dioxygen + (2E)-3-phenylprop-2-enoate <=> (2E)-3-(cis-5,6-dihydroxycyclohexa-1,3-dien-1-yl)prop-2-enoate + NAD(+) | intracellular | 1.14.12.19 | AZOBR_p330134 | -
3-phenylpropanoate,NADH:oxygen oxidoreductase (2,3-hydroxylating) | H(+) + NADH(2-) + 3-phenylpropionate + dioxygen <=> 3-(cis-5,6-dihydroxycyclohexa-1,3-dienyl)propanoate + NAD(+) | intracellular | 1.14.12.19 | AZOBR_p330134 | -
(S)-3-hydroxyacyl-CoA:NAD+ oxidoreductase | H(+) + NADH(2-) + 3-oxoadipyl-CoA(5-) <=> 3-hydroxyadipyl-CoA + NAD(+) | intracellular | 1.1.1.157, 1.1.1.35 | AZOBR_p310211 or AZOBR_p350001 | -
(3S)-3-hydroxyacyl-CoA hydro-lyase | H2O + 2,3-didehydroadipoyl-CoA <=> 3-hydroxyadipyl-CoA | intracellular | 4.2.1.17 | AZOBR_10280 or AZOBR_110123 | -
acetaldehyde:NAD+ oxidoreductase (CoA-acetylating) | H(+) + NADH(2-) + acetyl-CoA(4-) <=> CoA + acetaldehyde + NAD(+) | intracellular | 1.2.1.10 | AZOBR_p470098 | -
L-Phenylalanine:oxygen oxidoreductase (deaminating) | H2O + dioxygen + L-phenylalanine <=> NH4(+) + keto-phenylpyruvate + hydrogen peroxide | intracellular | 1.4.3.2 | AZOBR_180265 or AZOBR_p1130163 | -
L-phenylalanine:pyruvate aminotransferase | pyruvate + L-phenylalanine <=> keto-phenylpyruvate + L-alanine zwitterion | intracellular | 2.6.1.58 | AZOBR_180265 or AZOBR_p1130163 | -
N-Benzoylglycine amidohydrolase | benzoate + glycine <=> N-benzoylglycine + H2O | intracellular | 3.5.1.32 | AZOBR_p280036 or AZOBR_p480026 | -